Organism: Nocardioides mesophilus. Proteins placed by automatic annotation (unreviewed entries).

Sub-pathway: isopentenyl diphosphate from 1-deoxy-D-xylulose 5-phosphate
Step 1 of 6: 1-deoxy-D-xylulose-5-phosphate reductoisomerase (EC 1.1.1.267). Genes: dxr (H9L09_17105, A0A7G9R9B9)
  2-C-methyl-D-erythritol 4-phosphate + NADP(+) = 1-deoxy-D-xylulose 5-phosphate + NADPH + H(+) [RHEA:13717]
Step 3 of 6: 4-(cytidine 5'-diphospho)-2-C-methyl-D-erythritol kinase (EC 2.7.1.148). Genes: ispE (H9L09_13515, A0A7G9R7L3)
  4-CDP-2-C-methyl-D-erythritol + ATP = 4-CDP-2-C-methyl-D-erythritol 2-phosphate + ADP + H(+) [RHEA:18437]
Step 4 of 6: 2-C-methyl-D-erythritol 2,4-cyclodiphosphate synthase (EC 4.6.1.12). Genes: ispF (H9L09_05555, A0A7G9RE35)
  4-CDP-2-C-methyl-D-erythritol 2-phosphate = 2-C-methyl-D-erythritol 2,4-cyclic diphosphate + CMP [RHEA:23864]
Step 5 of 6: (E)-4-hydroxy-3-methylbut-2-enyl-diphosphate synthase (flavodoxin) (EC 1.17.7.3). Genes: ispG (H9L09_17115, A0A7G9R9C1)
  (2E)-4-hydroxy-3-methylbut-2-enyl diphosphate + oxidized [flavodoxin] + H2O + 2 H(+) = 2-C-methyl-D-erythritol 2,4-cyclic diphosphate + reduced [flavodoxin] [RHEA:43604]
Step 6 of 6: 4-hydroxy-3-methylbut-2-enyl diphosphate reductase (EC 1.17.7.4). Genes: ispH (H9L09_14050, A0A7G9RHH8)
  isopentenyl diphosphate + 2 oxidized [2Fe-2S]-[ferredoxin] + H2O = (2E)-4-hydroxy-3-methylbut-2-enyl diphosphate + 2 reduced [2Fe-2S]-[ferredoxin] + 2 H(+) [RHEA:24488]
  dimethylallyl diphosphate + 2 oxidized [2Fe-2S]-[ferredoxin] + H2O = (2E)-4-hydroxy-3-methylbut-2-enyl diphosphate + 2 reduced [2Fe-2S]-[ferredoxin] + 2 H(+) [RHEA:24825]

Pathway: isopentenyl diphosphate biosynthesis via DXP pathway (isoprenoid biosynthesis) in Nocardioides mesophilus.
